2795733.3 (emmamglass/ProbioticsAndWomensHealth): Phenylalanine, tyrosine and tryptophan biosynthesis
Organism: Qaidamihabitans albus
17 reactions and 32 genes.
The model file names no subsystems; reactions are grouped by the subsystem or pathway that their identifiers have in BiGG, VMH, KEGG or MetaCyc, so a group may be only a fragment of its pathway.
Gene identifiers with a prefix, such as pmad:BAY61_10735, appear to be sequence matches in KEGG and can belong to other species.

- D-Erythrose4-phosphate + H2O + Phosphoenolpyruvate -> DAHP + Phosphate in the cytosol. Dahpsyn-Rxn.N (EC 2.5.1.54, 4.1.2.15), encoded by pmad:BAY61_10735 or sacc:EYD13_15330 or sacg:FDZ84_20980.
- DAHP -> Phosphate + 5-Dehydroquinate in the cytosol. 3-Dehydroquinate-Synthase-Rxn.D (EC 4.2.3.4), encoded by svi:Svir_15460.
- 5-Dehydroquinate <-> H2O + 3-Dehydroshikimate in the cytosol. 3-DEHYDROQUINATE-DEHYDRATASE-RXN (EC 4.2.1.10), encoded by puv:PUV_21100 or pmad:BAY61_20030.
- Shikimate + NADP <-> 3-Dehydroshikimate + NADPH + H+ in the cytosol. Shikimate 5-Dehydrogenase (EC 1.1.1.25, 1.1.1.282), encoded by svi:Svir_15300 or puv:PUV_21100 or ptp:RCA23_c30470.
- Pretyrosine + H+ -> L-Phenylalanine + H2O + CO2 in the cytosol. L-Arogenate hydro-lyase (decarboxylating) (EC 4.2.1.51, 4.2.1.91), encoded by phh:AFB00_25825 or serj:SGUI_2974 or aab:A4R43_28430 or bbay:A4V04_08065 or rhz:RHPLAN_60260 or vsa:VSAL_I1534.
- 1-(2-carboxyphenylamino)-1-deoxyribulose 5-phosphate + H+ -> H2O + CO2 + Indoleglycerol phosphate in the cytosol. 1-(2-Carboxyphenylamino)-1-deoxy-D-ribulose-5-phosphate (EC 4.1.1.48), encoded by aoi:AORI_5634.
- Indoleglycerol phosphate <-> Glyceraldehyde3-phosphate + indol in the cytosol. (1S,2R)-1-C-(Indol-3-Yl)Glycerol 3-Phosphate D-Glyceraldehyde-3-Phosphate-Lyase (EC 4.1.2.8, 4.2.1.20), encoded by amyy:YIM_12825 or aab:A4R43_17230 or amd:AMED_7001.
- L-Serine + indol -> H2O + L-Tryptophan in the cytosol. L-Serine hydro-lyase (adding indoleglycerol-phosphate) (EC 4.2.1.122, 4.2.1.20), encoded by amyy:YIM_12825 or aab:A4R43_17230 or amd:AMED_7001.
- ATP + Shikimate <-> ADP + H+ + 3-phosphoshikimate in the cytosol. ATP:shikimate 3-phosphotransferase (EC 2.7.1.71), encoded by aab:A4R43_04660 or cte:CT1405.
- 3-phosphoshikimate + Phosphoenolpyruvate -> Phosphate + 5-O--1-Carboxyvinyl-3-phosphoshikimate in the cytosol. 3-Phosphoshikimate 1-Carboxyvinyltransferase (EC 2.5.1.19), encoded by rar:RIA_1481 or sacc:EYD13_14155.
- 5-O--1-Carboxyvinyl-3-phosphoshikimate -> Chorismate + Phosphate in the cytosol. Chorismate Synthase (EC 4.2.3.5), encoded by amq:AMETH_4159 or brv:CFK39_00005 or tos:Theos_1557.
- L-Glutamine + Chorismate -> Pyruvate + L-Glutamate + H+ + Anthranilate in the cytosol. ANS (EC 4.1.3.27), encoded by sacc:EYD13_15390 or sen:SACE_5354.
- Anthranilate + PRPP -> N-5-phosphoribosyl-anthranilate + PPi + H+ in the cytosol. ANPRT (EC 2.4.2.18), encoded by aab:A4R43_17710 or sat:SYN_02590 or daa:AKL17_1428.
- NH3 + Chorismate -> H2O + Pyruvate + H+ + Anthranilate in the cytosol. Chorismate Pyruvate-Lyase (Amino-Accepting; Anthranilate-Forming) (EC 4.1.3.27), encoded by sacc:EYD13_15390 or sen:SACE_5354.
- Chorismate -> Prephenate in the cytosol. Chorismate Mutase (EC 5.4.99.5), encoded by pmad:BAY61_03210.
- Prephenate + H+ -> Phenylpyruvate + H2O + CO2 in the cytosol. Prephenate Dehydratase (EC 4.2.1.51, 4.2.1.91), encoded by phh:AFB00_25825 or serj:SGUI_2974 or aab:A4R43_28430 or bbay:A4V04_08065 or rhz:RHPLAN_60260 or vsa:VSAL_I1534.
- NAD + Prephenate -> NADH + CO2 + p-hydroxyphenylpyruvate in the cytosol. Prephenate Dehydrogenase (EC 1.3.1.12), encoded by svi:Svir_36910.